Fatty acid metabolism in Volvox reticuliferus

Class: Lipid metabolism. Proteins placed by automatic annotation (unreviewed entries).

Other members. Genes: Vretifemale_9063 (A0A8J4FQ26)
